A KEGG organism pathway
Organism: Paraburkholderia phenoliruptrix (Prokaryotes > Bacteria > Betaproteobacteria > Paraburkholderia)
The steps and any description are KEGG's general ones. This genome's genes are matched to them by orthology.

## Reaction sequence 1 (genes listed for only part of it)
1) GTP => Formamidopyrimidine nucleoside triphosphate. GTP + H2O <=> Formamidopyrimidine nucleoside triphosphate (R00428, EC 3.5.4.16). Catalysed by GTP cyclohydrolase IA: BUPH_00881; GTP cyclohydrolase IB: BUPH_01520.
2) Formamidopyrimidine nucleoside triphosphate => 2,5-Diaminopyrimidine nucleoside triphosphate. Formamidopyrimidine nucleoside triphosphate + H2O <=> 2,5-Diaminopyrimidine nucleoside triphosphate + Formate (R05046, EC 3.5.4.16). Catalysed by GTP cyclohydrolase IA: BUPH_00881; GTP cyclohydrolase IB: BUPH_01520.
3) 2,5-Diaminopyrimidine nucleoside triphosphate <=> 2,5-Diamino-6-(5'-triphosphoryl-3',4'-trihydroxy-2'-oxopentyl)-amino-4-oxopyrimidine (R05048, EC 3.5.4.16). Catalysed by GTP cyclohydrolase IA: BUPH_00881; GTP cyclohydrolase IB: BUPH_01520.
4) 2,5-Diamino-6-(5'-triphosphoryl-3',4'-trihydroxy-2'-oxopentyl)-amino-4-oxopyrimidine => 7,8-Dihydroneopterin 3'-triphosphate. 7,8-Dihydroneopterin 3'-triphosphate + H2O <=> 2,5-Diamino-6-(5'-triphosphoryl-3',4'-trihydroxy-2'-oxopentyl)-amino-4-oxopyrimidine (R04639, EC 3.5.4.16). Catalysed by GTP cyclohydrolase IA: BUPH_00881; GTP cyclohydrolase IB: BUPH_01520.
5) 7,8-Dihydroneopterin 3'-triphosphate => Dihydroneopterin phosphate. 7,8-Dihydroneopterin 3'-triphosphate + H2O <=> Dihydroneopterin phosphate + Diphosphate (R04638, EC 3.6.1.67). Catalysed by dihydroneopterin triphosphate diphosphatase: BUPH_04263.
6) Dihydroneopterin phosphate => 7,8-Dihydroneopterin. Reaction R04621. No gene is listed for this step.
7) 7,8-Dihydroneopterin => 6-(Hydroxymethyl)-7,8-dihydropterin. 7,8-Dihydroneopterin <=> Glycolaldehyde + 6-(Hydroxymethyl)-7,8-dihydropterin (R03504, EC 4.1.2.25). Catalysed by 7,8-dihydroneopterin aldolase/epimerase/oxygenase: BUPH_00537, BUPH_03688.
8) 6-(Hydroxymethyl)-7,8-dihydropterin => 6-Hydroxymethyl-7,8-dihydropterin diphosphate. ATP + 6-(Hydroxymethyl)-7,8-dihydropterin <=> AMP + 6-Hydroxymethyl-7,8-dihydropterin diphosphate (R03503, EC 2.7.6.3). Catalysed by 2-amino-4-hydroxy-6-hydroxymethyldihydropteridine diphosphokinase: BUPH_04345.
9) From the product of step 7: 6-(Hydroxymethyl)-7,8-dihydropterin => Dihydropteroate. 6-(Hydroxymethyl)-7,8-dihydropterin + 4-Aminobenzoate <=> Dihydropteroate + H2O (R03066, EC 2.5.1.15). Catalysed by dihydropteroate synthase: BUPH_03075.
10) From the product of step 8: 6-Hydroxymethyl-7,8-dihydropterin diphosphate => Dihydropteroate. 6-Hydroxymethyl-7,8-dihydropterin diphosphate + 4-Aminobenzoate <=> Diphosphate + Dihydropteroate (R03067, EC 2.5.1.15). Catalysed by dihydropteroate synthase: BUPH_03075.
11) Dihydropteroate => Dihydrofolate. ATP + Dihydropteroate + L-Glutamate <=> ADP + Orthophosphate + Dihydrofolate (R02237, EC 6.3.2.12, 6.3.2.17). Catalysed by dihydrofolate synthase / folylpolyglutamate synthase: BUPH_01475.
12) Dihydrofolate <=> Tetrahydrofolate. Tetrahydrofolate + NAD+ <=> Dihydrofolate + NADH + H+ (R00936, EC 1.5.1.3). Catalysed by dihydrofolate reductase: BUPH_03166. Alternatively: Tetrahydrofolate + NADP+ <=> Dihydrofolate + NADPH + H+ (R00939, EC 1.5.1.3). Catalysed by dihydrofolate reductase: BUPH_03166.

## Reaction sequence 2
1) GTP => Formamidopyrimidine nucleoside triphosphate. Reaction R00428 (BUPH_00881, BUPH_01520), as in step 1 of reaction sequence 1.
2) Formamidopyrimidine nucleoside triphosphate => 2,5-Diaminopyrimidine nucleoside triphosphate. Reaction R05046 (BUPH_00881, BUPH_01520), as in step 2 of reaction sequence 1.
3) 2,5-Diaminopyrimidine nucleoside triphosphate => 2,5-Diamino-6-(5'-triphosphoryl-3',4'-trihydroxy-2'-oxopentyl)-amino-4-oxopyrimidine. Reaction R05048 (BUPH_00881, BUPH_01520), as in step 3 of reaction sequence 1.
4) 2,5-Diamino-6-(5'-triphosphoryl-3',4'-trihydroxy-2'-oxopentyl)-amino-4-oxopyrimidine => 7,8-Dihydroneopterin 3'-triphosphate. Reaction R04639 (BUPH_00881, BUPH_01520), as in step 4 of reaction sequence 1.
5) 7,8-Dihydroneopterin 3'-triphosphate => 6-Carboxy-5,6,7,8-tetrahydropterin. 7,8-Dihydroneopterin 3'-triphosphate + H2O <=> 6-Carboxy-5,6,7,8-tetrahydropterin + Acetaldehyde + Triphosphate (R09959, EC 4.1.2.50). Catalysed by 6-pyruvoyltetrahydropterin/6-carboxytetrahydropterin synthase: BUPH_03966.
6) 6-Carboxy-5,6,7,8-tetrahydropterin => 7-Carboxy-7-carbaguanine. 6-Carboxy-5,6,7,8-tetrahydropterin <=> 7-Carboxy-7-carbaguanine + Ammonia (R10002, EC 4.3.99.3). Catalysed by 7-carboxy-7-deazaguanine synthase: BUPH_08415, BUPH_03965.
7) 7-Carboxy-7-carbaguanine => 7-Cyano-7-carbaguanine. 2 ATP + Ammonia + 7-Carboxy-7-carbaguanine <=> 2 AMP + 2 Diphosphate + 7-Cyano-7-carbaguanine (R09978, EC 6.3.4.20). Catalysed by 7-cyano-7-deazaguanine synthase: BUPH_03964.
8) 7-Cyano-7-carbaguanine => 7-Aminomethyl-7-carbaguanine. 7-Aminomethyl-7-carbaguanine + 2 NADP+ <=> 7-Cyano-7-carbaguanine + 2 NADPH + 2 H+ (R07605, EC 1.7.1.13). Catalysed by 7-cyano-7-deazaguanine reductase: BUPH_04245.

## Reaction sequence 3
1) GTP => (8S)-3',8-Cyclo-7,8-dihydroguanosine 5'-triphosphate. GTP + S-Adenosyl-L-methionine + Reduced acceptor <=> (8S)-3',8-Cyclo-7,8-dihydroguanosine 5'-triphosphate + 5'-Deoxyadenosine + L-Methionine + Acceptor (R09394, EC 4.1.99.22). Catalysed by GTP 3',8-cyclase: BUPH_03133.
2) (8S)-3',8-Cyclo-7,8-dihydroguanosine 5'-triphosphate => Precursor Z. (8S)-3',8-Cyclo-7,8-dihydroguanosine 5'-triphosphate + H2O <=> Precursor Z + Diphosphate (R11372, EC 4.6.1.17). Catalysed by cyclic pyranopterin monophosphate synthase: BUPH_03462.
3) Precursor Z => Molybdopterin. Precursor Z + 2 Thiocarboxy-[sulfur-carrier protein] <=> Molybdopterin + 2 Sulfur-carrier protein (R09395, EC 2.8.1.12). Catalysed by molybdopterin synthase catalytic subunit: BUPH_02298.
4) Molybdopterin => Adenylated molybdopterin. ATP + Molybdopterin <=> Diphosphate + Adenylated molybdopterin (R09726, EC 2.7.7.75). Catalysed by molybdopterin adenylyltransferase: BUPH_03169.
5) Adenylated molybdopterin => Molybdoenzyme molybdenum cofactor. Adenylated molybdopterin + Molybdate <=> Molybdoenzyme molybdenum cofactor + AMP + H2O (R09735, EC 2.10.1.1). Catalysed by molybdopterin molybdotransferase: BUPH_02300, BUPH_03135.

## Further reactions
- GTP => 2,5-Diamino-6-(5-phospho-D-ribosylamino)pyrimidin-4(3H)-one. GTP + 4 H2O <=> Formate + 2,5-Diamino-6-(5-phospho-D-ribosylamino)pyrimidin-4(3H)-one + 2 Orthophosphate (R00425, EC 3.5.4.25). Catalysed by GTP cyclohydrolase II: BUPH_06075; 3,4-dihydroxy 2-butanone 4-phosphate synthase / GTP cyclohydrolase II: BUPH_03292.
- 7,8-Dihydroneopterin 3'-triphosphate => 6-Pyruvoyltetrahydropterin. 7,8-Dihydroneopterin 3'-triphosphate <=> 6-Pyruvoyltetrahydropterin + Triphosphate (R04286, EC 4.2.3.12). Catalysed by 6-pyruvoyltetrahydropterin/6-carboxytetrahydropterin synthase: BUPH_03966.
- 7,8-Dihydroneopterin => 7,8-Dihydroxanthopterin. 7,8-Dihydroneopterin + Oxygen <=> 7,8-Dihydroxanthopterin + Formate + Glycolaldehyde (R11037, EC 1.13.11.81). Catalysed by 7,8-dihydroneopterin aldolase/epimerase/oxygenase: BUPH_00537, BUPH_03688.
- 7,8-Dihydroneopterin <=> 7,8-Dihydromonapterin (R11073, EC 5.1.99.8). Catalysed by 7,8-dihydroneopterin aldolase/epimerase/oxygenase: BUPH_00537, BUPH_03688.
- Dihydrofolate <=> Folate. Dihydrofolate + NAD+ <=> Folate + NADH + H+ (R02235, EC 1.5.1.3). Catalysed by dihydrofolate reductase: BUPH_03166.
- Folate => Tetrahydrofolate. Tetrahydrofolate + 2 NAD+ <=> Folate + 2 NADH + 2 H+ (R00937, EC 1.5.1.3). Catalysed by dihydrofolate reductase: BUPH_03166.
- Tetrahydrofolate <=> THF-L-glutamate. ATP + Tetrahydrofolate + L-Glutamate <=> ADP + Orthophosphate + THF-L-glutamate (R00942, EC 6.3.2.17). Catalysed by dihydrofolate synthase / folylpolyglutamate synthase: BUPH_01475.
- Folate => Tetrahydrofolate. Tetrahydrofolate + 2 NADP+ <=> Folate + 2 NADPH + 2 H+ (R00940, EC 1.5.1.3). Catalysed by dihydrofolate reductase: BUPH_03166.
- Dihydrofolate <=> Folate. Dihydrofolate + NADP+ <=> Folate + NADPH + H+ (R02236, EC 1.5.1.3). Catalysed by dihydrofolate reductase: BUPH_03166.
- 4a-Hydroxytetrahydrobiopterin => Dihydrobiopterin. 4a-Hydroxytetrahydrobiopterin <=> Dihydrobiopterin + H2O (R04734, EC 4.2.1.96). Catalysed by 4a-hydroxytetrahydrobiopterin dehydratase: BUPH_00528.
- 7,8-Dihydrobiopterin => Tetrahydrobiopterin. Tetrahydrobiopterin + NADP+ <=> 7,8-Dihydrobiopterin + NADPH + H+ (R11765, EC 1.5.1.3). Catalysed by dihydrofolate reductase: BUPH_03166.
- Molybdoenzyme molybdenum cofactor => Guanylyl molybdenum cofactor. Molybdoenzyme molybdenum cofactor + GTP <=> Guanylyl molybdenum cofactor + Diphosphate (R11581, EC 2.7.7.77). Catalysed by molybdenum cofactor guanylyltransferase: BUPH_03134.
- Molybdoenzyme molybdenum cofactor => Cytidylyl molybdenum cofactor. Molybdoenzyme molybdenum cofactor + CTP <=> Cytidylyl molybdenum cofactor + Diphosphate (R11582, EC 2.7.7.76). Catalysed by molybdenum cofactor cytidylyltransferase: BUPH_05873.
- Chorismate => 4-Amino-4-deoxychorismate. Chorismate + L-Glutamine <=> 4-Amino-4-deoxychorismate + L-Glutamate (R01716, EC 2.6.1.85). Catalysed by para-aminobenzoate synthetase / 4-amino-4-deoxychorismate lyase: BUPH_04342.
- 4-Amino-4-deoxychorismate => 4-Aminobenzoate. 4-Amino-4-deoxychorismate <=> 4-Aminobenzoate + Pyruvate (R05553, EC 4.1.3.38). Catalysed by para-aminobenzoate synthetase / 4-amino-4-deoxychorismate lyase: BUPH_04342.
- 5,6,7,8-Tetrahydromethanopterin => Tetrahydrosarcinapterin. ATP + 5,6,7,8-Tetrahydromethanopterin + L-Glutamate <=> ADP + Orthophosphate + Tetrahydrosarcinapterin (R09594, EC 6.3.2.33). Catalysed by tetrahydromethanopterin:alpha-L-glutamate ligase: BUPH_00533.
- THF-polyglutamate <=> THF-polyglutamate. ATP + THF-polyglutamate(n) + L-Glutamate <=> ADP + Orthophosphate + THF-polyglutamate(n+1) (R04241, EC 6.3.2.17). Catalysed by dihydrofolate synthase / folylpolyglutamate synthase: BUPH_01475.

This pathway is Folate biosynthesis - Paraburkholderia phenoliruptrix.
KEGG pathway bpx00790
Class: Metabolism > Metabolism of cofactors and vitamins

## Modules complete in this genome
- Tetrahydrofolate biosynthesis, GTP => THF (M00126)
- Molybdenum cofactor biosynthesis, GTP => molybdenum cofactor (M00880)
- PreQ1 biosynthesis, GTP => 7-Aminomethyl-7-deazaguanine (M00988)
